A KEGG organism pathway
Organism: Pelecanus crispus (Dalmatian pelican) (Eukaryotes > Animals > Birds > other Neoaves)
Derived from the reference map by orthology, which does not show that the pathway is active here.

Genes
SSBP1 (104038661): single-stranded DNA-binding protein, mitochondrial [K03111]
RNASEH1 (104034322): ribonuclease H1 [K03469; EC 3.1.26.4]
RPA1 (104031763): replication protein A 70 kDa DNA-binding subunit isoform X1 [K07466]
PCNA (104033747): proliferating cell nuclear antigen [K04802]
DNA2 (104024505): DNA replication ATP-dependent helicase/nuclease DNA2 [K10742; EC 5.6.2.3, 3.1.-.-]
FEN1 (104037237): LOW QUALITY PROTEIN: flap endonuclease 1 [K04799; EC 3.1.-.-]
104030754: LOW QUALITY PROTEIN: DNA primase large subunit-like [K02685]
PRIM2 (104030757): DNA primase large subunit [K02685]
POLD3 (104036386): LOW QUALITY PROTEIN: DNA polymerase delta subunit 3 [K03504]
POLE (104036848): DNA polymerase epsilon catalytic subunit A [K02324; EC 2.7.7.7]
POLE2 (104039118): DNA polymerase epsilon subunit 2 [K02325; EC 2.7.7.7]
POLE3 (104028502): DNA polymerase epsilon subunit 3 [K02326; EC 2.7.7.7]
MCM2 (104037255): DNA replication licensing factor MCM2 [K02540; EC 5.6.2.3]
MCM3 (104024498): DNA replication licensing factor MCM3 [K02541; EC 5.6.2.3]
MCM4 (104024576): DNA replication licensing factor MCM4 [K02212; EC 5.6.2.3]
MCM5 (104026828): LOW QUALITY PROTEIN: DNA replication licensing factor MCM5-like [K02209; EC 5.6.2.3]
MCM6 (104038272): LOW QUALITY PROTEIN: DNA replication licensing factor MCM6 [K02542; EC 5.6.2.3]
RPA2 (104025238): replication protein A 32 kDa subunit [K10739]
RPA3 (104035906): replication protein A 14 kDa subunit [K10740]
RFC1 (104030351): replication factor C subunit 1 [K10754]
RFC4 (104024606): replication factor C subunit 4 [K10755]
RFC2 (104024870): replication factor C subunit 2 [K10755]
RFC5 (104031932): replication factor C subunit 5 [K10756]
RFC3 (104036213): replication factor C subunit 3 [K10756]
RNASEH2B (104028586): ribonuclease H2 subunit B [K10744]

This pathway is DNA replication - Pelecanus crispus (Dalmatian pelican).
KEGG pathway pcri03030
Class: Genetic Information Processing > Replication and repair

A complex network of interacting proteins and enzymes is required for DNA replication. Generally, DNA replication follows a multistep enzymatic pathway. At the DNA replication fork, a DNA helicase (DnaB or MCM complex) precedes the DNA synthetic machinery and unwinds the duplex parental DNA in cooperation with the SSB or RPA. On the leading strand, replication occurs continuously in a 5 to 3 direction, whereas on the lagging strand, DNA replication occurs discontinuously by synthesis and joining of short Okazaki fragments. In prokaryotes, the leading strand replication apparatus consists of a DNA polymerase (pol III core), a sliding clamp (beta), and a clamp loader (gamma delta complex). The DNA primase (DnaG) is needed to form RNA primers. Normally, during replication of the lagging-strand DNA template, an RNA primer is removed either by an RNase H or by the 5 to 3 exonuclease activity of DNA pol I, and the DNA ligase joins the Okazaki fragments. In eukaryotes, three DNA polymerases (alpha, delta, and epsilon) have been identified. DNA primase forms a permanent complex with DNA polymerase alpha. PCNA and RFC function as a clamp and a clamp loader. FEN 1 and RNase H1 remove the RNA from the Okazaki fragments and DNA ligase I joins the DNA.
